Pathway: Secondary bile acid biosynthesis - Mameliella alba
KEGG pathway malu00121
Organism: Mameliella alba (Prokaryotes > Bacteria > Alphaproteobacteria > Mameliella)
Projected from a reference pathway through KEGG orthologs, so not all of it need apply to this organism.
Class: Metabolism > Lipid metabolism

Genes:
  KU6B_50150: oxidoreductase [K00076; EC 1.1.1.159]
